One subsystem of EMBL GEMs Bacillus akibai JCM 9157, a genome-scale metabolic model of Bacillus akibai JCM 9157: 3 reactions and 3 genes.
The model file names no subsystems; reactions are grouped by the subsystem or pathway that their identifiers have in BiGG, VMH, KEGG or MetaCyc, so a group may be only a fragment of its pathway.

reaction | equation | compartment | EC | gene rule | PMID
Adenylate kinase (d form) | DAMP + DATP ⇌ 2 DADP | cytosol | - | WP_035664764.1 | -
Nucleoside-diphosphate kinase (ATP dIDP) | ATP + DIDP → ADP + DITP | cytosol | 2.7.4.6 | WP_035663481.1 | -
Sulfate adenylyltransferase | ATP + H+ + Sulfate → Adenosine 5'-phosphosulfate + Diphosphate | cytosol | 2.7.7.4 | WP_035661845.1 | -

Subsystem: Nucleotides